7-cyano-7-deazaguanine biosynthesis in Phocaeicola coprocola

Class: Purine metabolism. Proteins placed by automatic annotation (unreviewed entries).

Member: 6-carboxytetrahydropterin synthase (EC 4.1.2.50). Genes: queD (DWY20_13445, A0A412GA96)
  7,8-dihydroneopterin 3'-triphosphate + H2O = 6-carboxy-5,6,7,8-tetrahydropterin + triphosphate + acetaldehyde + 2 H(+) [RHEA:27966]
Member: 7-carboxy-7-deazaguanine synthase (EC 4.3.99.3). Genes: queE (DWY20_13440, A0A412GAL8)
  6-carboxy-5,6,7,8-tetrahydropterin + H(+) = 7-carboxy-7-carbaguanine + NH4(+) [RHEA:27974]
Member: 7-cyano-7-deazaguanine synthase (EC 6.3.4.20). Genes: queC (DWY20_03740, A0A412GV36)
  7-carboxy-7-carbaguanine + NH4(+) + 2 ATP = 7-cyano-7-carbaguanine + 2 AMP + 2 diphosphate + 2 H(+) [RHEA:27982]
